One subsystem of EMBL GEMs Salegentibacter holothuriorum DSM 23405, a genome-scale metabolic model of Salegentibacter holothuriorum DSM 23405: 23 reactions and 20 genes.
The model file names no subsystems; reactions are grouped by the subsystem or pathway that their identifiers have in BiGG, VMH, KEGG or MetaCyc, so a group may be only a fragment of its pathway.

1. Adenylosuccinate synthase, EC 6.3.4.4
   L-Aspartate + GTP + IMP -> N6-(1,2-Dicarboxyethyl)-AMP + GDP + 2 H+ + Phosphate  (cytosol)
   Genes: WP_079719574.1

2. Adenylsuccinate lyase, EC 4.3.2.2
   N6-(1,2-Dicarboxyethyl)-AMP <-> AMP + Fumarate  (cytosol)
   Genes: WP_079719183.1

3. Adenylosuccinate lyase, EC 4.3.2.2
   (S)-2-[5-Amino-1-(5-phospho-D-ribosyl)imidazole-4-carboxamido]succinate <-> 5-Amino-1-(5-Phospho-D-ribosyl)imidazole-4-carboxamide + Fumarate  (cytosol)
   Genes: WP_079719183.1

4. Phosphoribosylaminoimidazolecarboxamide formyltransferase, EC 2.1.2.3
   10-Formyltetrahydrofolate + 5-Amino-1-(5-Phospho-D-ribosyl)imidazole-4-carboxamide <-> 5-Formamido-1-(5-phospho-D-ribosyl)imidazole-4-carboxamide + 5,6,7,8-Tetrahydrofolate  (cytosol)
   Genes: WP_079719707.1

5. IMP cyclohydrolase, EC 3.5.4.10
   H2O + IMP <-> 5-Formamido-1-(5-phospho-D-ribosyl)imidazole-4-carboxamide  (cytosol)
   Genes: WP_079719707.1

6. Phosphoribosylglycinamide formyltransferase, EC 2.1.2.2
   10-Formyltetrahydrofolate + N1-(5-Phospho-D-ribosyl)glycinamide <-> N2-Formyl-N1-(5-phospho-D-ribosyl)glycinamide + H+ + 5,6,7,8-Tetrahydrofolate  (cytosol)
   Genes: WP_079720139.1

7. Phosphoribosylformylglycinamidine synthase, EC 6.3.5.3
   ATP + N2-Formyl-N1-(5-phospho-D-ribosyl)glycinamide + L-Glutamine + H2O -> ADP + 2-(Formamido)-N1-(5-phospho-D-ribosyl)acetamidine + L-Glutamate + H+ + Phosphate  (cytosol)
   Genes: WP_079722017.1

8. Phosphoribosylaminoimidazole synthase, EC 6.3.3.1
   ATP + 2-(Formamido)-N1-(5-phospho-D-ribosyl)acetamidine -> ADP + 5-amino-1-(5-phospho-D-ribosyl)imidazole + 2 H+ + Phosphate  (cytosol)
   Genes: WP_079721173.1

9. Aspartate carbamoyltransferase, EC 2.1.3.2
   L-Aspartate + Carbamoyl phosphate -> N-Carbamoyl-L-aspartate + H+ + Phosphate  (cytosol)
   Genes: WP_079721944.1

10. Dihydroorotase, EC 3.5.2.3
   (S)-Dihydroorotate + H2O <-> N-Carbamoyl-L-aspartate + H+  (cytosol)
   Genes: WP_079719145.1 or WP_079720644.1

11. CTP synthase (glutamine), EC 6.3.4.2
   ATP + L-Glutamine + H2O + UTP -> ADP + CTP + L-Glutamate + 2 H+ + Phosphate  (cytosol)
   Genes: WP_079721548.1

12. Dihydoorotic acid dehydrogenase (quinone8)
   (S)-Dihydroorotate + Ubiquinone-8 -> Orotate + Ubiquinol-8  (cytosol)
   Genes: WP_079721080.1

13. Orotate phosphoribosyltransferase, EC 2.4.2.10
   Orotidine 5'-phosphate + Diphosphate <-> Orotate + 5-Phospho-alpha-D-ribose 1-diphosphate  (cytosol)
   Genes: WP_079721271.1

14. Glutamine phosphoribosyldiphosphate amidotransferase, EC 2.4.2.14
   L-Glutamine + H2O + 5-Phospho-alpha-D-ribose 1-diphosphate -> L-Glutamate + Diphosphate + 5-Phospho-beta-D-ribosylamine  (cytosol)
   Genes: WP_079720142.1

15. Phosphoribosylglycinamide synthase, EC 6.3.4.13
   ATP + Glycine + 5-Phospho-beta-D-ribosylamine <-> ADP + N1-(5-Phospho-D-ribosyl)glycinamide + H+ + Phosphate  (cytosol)
   Genes: WP_079720180.1

16. Dihydroorotic acid (menaquinone-8)
   (S)-Dihydroorotate + Menaquinone 8 -> Menaquinol 8 + Orotate  (cytosol)
   Genes: WP_079721080.1

17. Dihydoorotic acid dehydrogenase  irreversible, EC 1.3.99.11
   (S)-Dihydroorotate + O2 -> Hydrogen peroxide + Orotate  (cytosol)
   Genes: WP_079721080.1

18. IMP dehydrogenase, EC 1.1.1.205
   H2O + IMP + Nicotinamide adenine dinucleotide -> H+ + Nicotinamide adenine dinucleotide - reduced + Xanthosine 5'-phosphate  (cytosol)
   Genes: WP_079720591.1 or WP_079721134.1

19. GMP synthase, EC 6.3.5.2
   ATP + Ammonium + Xanthosine 5'-phosphate -> AMP + GMP + 2 H+ + Diphosphate  (cytosol)
   Genes: WP_079721410.1

20. Guanylate kinase  GMPdATP, EC 2.7.4.8
   DATP + GMP <-> DADP + GDP  (cytosol)
   Genes: WP_079720088.1

21. GMP synthase, EC 6.3.5.2
   ATP + L-Glutamine + H2O + Xanthosine 5'-phosphate -> AMP + L-Glutamate + GMP + 2 H+ + Diphosphate  (cytosol)
   Genes: WP_079721410.1

22. Orotidine-5'-phosphate decarboxylase, EC 4.1.1.23
   H+ + Orotidine 5'-phosphate -> CO2 + UMP  (cytosol)
   Genes: WP_079721177.1

23. Phosphoribosylaminoimidazolesuccinocarboxamide synthase, EC 6.3.2.6
   5-amino-1-(5-phospho-D-ribosyl)imidazole-4-carboxylate + L-Aspartate + ATP -> (S)-2-[5-Amino-1-(5-phospho-D-ribosyl)imidazole-4-carboxamido]succinate + ADP + H+ + Phosphate  (cytosol)
   Genes: WP_079719545.1

Subsystem: Purine and Pyrimidine Biosynthesis